Protein lipoylation via endogenous pathway in Habropoda laboriosa

Class: Protein modification. Proteins placed by automatic annotation (unreviewed entries).

Sub-pathway: protein N(6)-(lipoyl)lysine from octanoyl-[acyl-carrier-protein]
Step 1 of 2: lipoyl(octanoyl) transferase (EC 2.3.1.181). Genes: WH47_03708 (A0A0L7QY58)
  octanoyl-[ACP] + L-lysyl-[protein] = N(6)-octanoyl-L-lysyl-[protein] + holo-[ACP] + H(+) [RHEA:17665]
Step 2 of 2: lipoyl synthase (EC 2.8.1.8). Genes: WH47_06223 (A0A0L7RJM8)
  [[Fe-S] cluster scaffold protein carrying a second [4Fe-4S](2+) cluster] + N(6)-octanoyl-L-lysyl-[protein] + 2 oxidized [2Fe-2S]-[ferredoxin] + 2 S-adenosyl-L-methionine + 4 H(+) = [[Fe-S] cluster scaffold protein] + N(6)-[(R)-dihydrolipoyl]-L-lysyl-[protein] + 4 Fe(3+) + 2 hydrogen sulfide + 2 5'-deoxyadenosine + 2 L-methionine + 2 reduced [2Fe-2S]-[ferredoxin] [RHEA:16585]
